Pathway: ABC transporters - Dokdonella koreensis
KEGG pathway dko02010
Organism: Dokdonella koreensis (Prokaryotes > Bacteria > other Gammaproteobacteria > Dokdonella)
Genes are placed on KEGG's reference pathway by orthology. The organism may not use every step.
Class: Environmental Information Processing > Membrane transport

The ATP-binding cassette (ABC) transporters form one of the largest known protein families, and are widespread in bacteria, archaea, and eukaryotes. They couple ATP hydrolysis to active transport of a wide variety of substrates such as ions, sugars, lipids, sterols, peptides, proteins, and drugs. The structure of a prokaryotic ABC transporter usually consists of three components; typically two integral membrane proteins each having six transmembrane segments, two peripheral proteins that bind and hydrolyze ATP, and a periplasmic (or lipoprotein) substrate-binding protein. Many of the genes for the three components form operons as in fact observed in many bacterial and archaeal genomes. On the other hand, in a typical eukaryotic ABC transporter, the membrane spanning protein and the ATP-binding protein are fused, forming a multi-domain protein with the membrane-spanning domain (MSD) and the nucleotide-binding domain (NBD).

Interactions and regulation (reference wiring, genes placed by orthology):
Sulfate/Thiosulfate is linked to the complex of I596_1476 [cysA] + I596_1475 [cysW] + I596_1473 [cysU] + I596_1474 [cysP] (relation type not given).
Orthophosphate is linked to the complex of I596_1738 [pstB]/I596_2573 [pstB] + I596_1739 [pstA]/I596_2574 [pstA] + I596_1740 [pstC]/I596_2575 [pstC] + I596_1741 [pstS]/I596_2717 [pstS]/I596_2900 [pstS] (relation type not given).
Lipopolysaccharide is linked to the complex of I596_3626 [wzt]/I596_767 [wzt] + I596_3625 [wzm]/I596_766 [wzm] (relation type not given).
Sodium cation is linked to the complex of I596_3780 [natA] + I596_3781 [natB] (relation type not given).
Fe3+ is linked to the complex of I596_534 [afuC] + I596_532 [afuB] + I596_533 [afuA] (relation type not given).
Molybdate is linked to the complex of I596_1483 [modC] + I596_1484 [modB] + I596_1485 [modA] (relation type not given).
Lipoprotein is linked to the complex of I596_3148 [lolD] + I596_3149 [lolC_E_F] (relation type not given).
Lipopolysaccharide is linked to the complex of I596_1686 [lptB] + I596_3216 [lptG] + I596_3217 [lptF] (relation type not given).
Heme is linked to the complex of I596_246 [ccmA] + I596_245 [ccmB] + I596_244 [ccmC] (relation type not given).
D-Methionine is linked to the complex of I596_2005 [metN] + I596_2006 [metI] + I596_2007 [metQ] (relation type not given).
Phospholipid is linked to the complex of I596_1005 [mlaF]/I596_3110 [mlaF] + I596_1004 [mlaE]/I596_3109 [mlaE] + I596_1002 [mlaC] + I596_1003 [mlaD]/I596_3111 [mlaD] + I596_1001 [mlaB] (relation type not given).

Genes:
I596_1474: Sulfate ABC transporter, periplasmic sulfate-binding protein, CysP [K02048]
I596_1472: Sulfate ABC transporter, periplasmic sulfate-binding protein, CysP [K23163]
I596_1473: Sulfate ABC transporter, permease protein CysT [K02046]
I596_1475: Sulfate ABC transporter, inner membrane subunit, CysW [K02047]
I596_1476: Sulfate ABC transporter, ATPase subunit, CysA [K02045; EC 7.3.2.3]
I596_1485: Molybdenum ABC transporter, periplasmic molybdenum-binding protein ModA [K02020]
I596_1484: Molybdenum transport system permease protein ModB [K02018]
I596_1483: Molybdenum transport ATP-binding protein ModC [K02017; EC 7.3.2.5]
I596_533: Ferric iron ABC transporter, iron-binding protein [K02012]
I596_532: Ferric iron ABC transporter, permease protein [K02011]
I596_534: Ferric iron ABC transporter, ATP-binding protein [K02010; EC 7.2.2.7]
I596_1002: Organic solvent resistance ABC transporter auxiliary protein [K07323]
I596_1003: Organic solvent resistance ABC transporter periplasmic protein [K02067]
I596_3111: ABC transporter substrate-binding protein [K02067]
I596_1004: Putative ABC transport system permease protein [K02066]
I596_3109: Putative ABC transporter permease [K02066]
I596_1001: Anti-anti-sigma regulatory factor [K07122]
I596_1005: Putative ABC transport system, ATPase component [K02065]
I596_3110: ABC transporter ATP-binding protein [K02065]
I596_1741: Phosphate ABC transporter, periplasmic phosphate-binding protein PstS [K02040]
I596_2717: Phosphate ABC transporter, periplasmic phosphate-binding protein PstS [K02040]
I596_2900: Phosphate ABC transporter, periplasmic phosphate-binding protein PstS [K02040]
I596_1740: Phosphate transport system permease protein PstC [K02037]
I596_2575: Phosphate transport system permease protein PstC [K02037]
I596_1739: Phosphate transport system permease protein PstA [K02038]
I596_2574: Phosphate transport system permease protein PstA [K02038]
I596_1738: Phosphate transport ATP-binding protein PstB [K02036; EC 7.3.2.1]
I596_2573: Phosphate transport ATP-binding protein PstB [K02036; EC 7.3.2.1]
I596_2007: Methionine ABC transporter substrate-binding protein [K02073]
I596_2006: D-and L-methionine transport protein [K02072]
I596_2005: ABC transporter related protein [K02071]
I596_3625: ABC-type polysaccharide/polyol phosphate export system, permease component [K09690]
I596_766: ABC-2 type transporter [K09690]
I596_3626: ABC-type polysaccharide/polyol phosphate transport system, ATPase component [K09691; EC 7.5.2.14]
I596_767: ABC transporter related protein [K09691; EC 7.5.2.14]
I596_3781: ABC transporter sodium permease [K09696]
I596_3780: ABC-type Na+ transport system, ATPase component [K09697; EC 7.2.2.4]
I596_3149: Lipoprotein releasing system, transmembrane protein, LolC/E family [K09808]
I596_3148: ABC transporter ATP-binding protein [K09810; EC 7.6.2.-]
I596_243: Heme exporter protein D [K02196]
I596_244: Heme exporter protein CcmC [K02195]
I596_245: ABC transporter involved in cytochrome c biogenesis, CcmB subunit [K02194]
I596_246: ABC transporter involved in cytochrome c biogenesis, ATPase component CcmA [K02193; EC 7.6.2.5]
I596_3217: Putative permease [K07091]
I596_3216: Putative permease [K11720]
I596_1686: ABC transporter ATPase [K06861; EC 7.5.2.5]
I596_3045: Cell division protein FtsX [K09811]
I596_3044: Cell division ATP-binding protein FtsE [K09812]
I596_3144: Lipid A export permease/ATP-binding protein MsbA [K11085; EC 7.5.2.6]
I596_1326: ABC transporter [K24821]
I596_842: Transport ATP-binding protein CydC [K16012]
I596_841: Transport ATP-binding protein CydD [K16013]
I596_2229: Macrolide export ATP-binding/permease protein MacB [K05685; EC 7.6.2.-]
